Clusters of the STRING functional association network
Organism: Mammaliicoccus lentus
Each line gives the genes, then the name.

htrA, trxB_1, katB, SCU18947.1, katA, SCU38324.1, SCU45349.1, trxB_2, SCU46727.1, trxA_4 -> Reactive oxygen species metabolic process, and Peptidase S1C
trxB_1, SCU18947.1, SCU45349.1, trxB_2, trxA_4 -> Response to superoxide, and Thioredoxin domain
secDF, secY, secA, secG, secE -> Translocation
glnA, glnR, SCU33803.1, hflX, bsaA -> Mixed, incl. Acid-ammonia (or amide) ligase activity, and Putative DNA-binding domain superfamily
SCU31515.1, SCU31526.1, fadB2, SCU31558.1, cudT/betT_1, betA, gbsA_2, cudC, opuD_2, mscL -> Mixed, incl. Amino-acid betaine metabolic process, and BCCT, betaine/carnitine/choline family transporter
SCU31515.1, SCU31526.1, fadB2, SCU31558.1, cudT/betT_1 -> Mixed, incl. Lysine catabolic process, and acyl-CoA hydrolase activity
SCU30940.1, ybbW, allB, amaB, lip2, allC, ylbA, allD_1, allD_2, fdrA, SCU31157.1, SCU31177.1 -> Mixed, incl. Purine nucleobase metabolic process, and Malate/L-lactate dehydrogenase
ylbA, allD_1, allD_2, fdrA, SCU31157.1, SCU31177.1 -> Malate/L-lactate dehydrogenase, and succinate-CoA ligase complex
licR_1, mtlA_1, licR_2, mtlA_2, mtlD, fruA_1, licR_3, SCU31365.1, ulaA_1, kbaY, SCU31426.1, licR_4, mtlA_3, gatB_2, gatC_2, gutB_1, SCU40445.1, gutB_2, proP_2, SCU43158.1, srlE, srlA, SCU43199.1, srlM, srlD, lacC_2, fruA_2, SCU52881.1, licR_6, mtlF, SCU52901.1, ulaA_2, ulaA_3, ptsH, ptsI -> Phosphotransferase system (PTS), and Alcohol dehydrogenase GroES-like domain
licR_1, mtlA_1, licR_2, mtlA_2, mtlD, fruA_1, licR_3, SCU31365.1, ulaA_1, kbaY, SCU31426.1, licR_4, mtlA_3, gatB_2, gatC_2, gutB_1, SCU40445.1, gutB_2, lacC_2, fruA_2, SCU52881.1, licR_6, mtlF, SCU52901.1, ulaA_2, ulaA_3, ptsH, ptsI -> Mixed, incl. Phosphoenolpyruvate-dependent sugar phosphotransferase system, EIIA 2, and PTS system sugar-specific permease component
licR_1, mtlA_1, licR_2, mtlA_2, mtlD, fruA_1, licR_3, SCU31365.1, ulaA_1, kbaY, SCU31426.1, lacC_2, fruA_2, SCU52881.1, licR_6, mtlF, SCU52901.1, ulaA_2, ulaA_3, ptsH, ptsI -> Mixed, incl. Phosphoenolpyruvate-dependent sugar phosphotransferase system, EIIA 2, and PTS system sugar-specific permease component
licR_3, SCU31365.1, ulaA_1, kbaY, SCU31426.1, SCU52881.1, licR_6, mtlF, SCU52901.1, ulaA_2, ulaA_3 -> Ascorbate and aldarate metabolism, and Fructose-bisphosphate aldolase class-II
SCU52881.1, licR_6, mtlF, SCU52901.1, ulaA_2, ulaA_3 -> Mixed, incl. PTS system sugar-specific permease component, and Phosphotransferase system, EIIB component, type 2
licR_3, SCU31365.1, ulaA_1, kbaY, SCU31426.1 -> Mixed, incl. Fructose-bisphosphate aldolase class-II, and Mga helix-turn-helix domain
licR_1, fruA_1, lacC_2, fruA_2, ptsH, ptsI -> Mixed, incl. Fructose transmembrane transport, and Phosphofructokinase activity
licR_4, mtlA_3, gatB_2, gatC_2, gutB_2 -> Polyol transmembrane transport, and Phosphoenolpyruvate-dependent sugar phosphotransferase system, EIIA 2
SCU43158.1, srlE, srlA, SCU43199.1, srlD -> Mixed, incl. D-glucosamine PTS permease activity, and Short-chain dehydrogenase/reductase, conserved site
bglA_1, lacG_1, gmuA, gmuC_1, licB_1, mro, lacF_1, licB_2, SCU24347.1, gmuC_2, lacR_1, lacA, lacB, lacC_1, lacD_1, lacF_2, lacE, lacG_2, bglA_2, licB_3, licR_5, lacF_3, SCU46503.1, gmuC_3, agaS, lacC_3, lacD_2, bga, manX_1, manY, manZ, manX_2, licT, bglH_1, bglH_2 -> Lactose metabolic process, and Phosphotransferase system (PTS)
bglA_1, lacG_1, gmuA, gmuC_1, licB_1, lacF_1, licB_2, SCU24347.1, gmuC_2, lacR_1, lacA, lacB, lacC_1, lacD_1, lacF_2, lacE, lacG_2, bglA_2, licB_3, licR_5, lacF_3, SCU46503.1, gmuC_3, licT, bglH_1, bglH_2 -> Mixed, incl. Lactose metabolic process, and PTS system, Lactose/Cellobiose specific IIA subunit
lacG_1, gmuA, gmuC_1, licB_1, lacF_1, licB_2, SCU24347.1, gmuC_2, bglA_2, licB_3, licR_5, lacF_3, SCU46503.1, gmuC_3 -> Mixed, incl. PTS system, Lactose/Cellobiose specific IIA subunit, and PTS system, Lactose/Cellobiose specific IIB subunit
lacG_1, gmuA, gmuC_1, licB_1, lacF_1, licB_2, SCU24347.1, gmuC_2 -> Phosphotransferase system, lactose/cellobiose-type IIA subunit, and Sugar transport
atpC, atpD, atpG, atpA, atpH, atpF, atpE, atpB -> ATP synthesis
licB_3, licR_5, lacF_3, SCU46503.1, gmuC_3 -> PTS system, Lactose/Cellobiose specific IIB subunit, and PTS system, Lactose/Cellobiose specific IIA subunit
bglA_1, lacR_1, lacA, lacB, lacC_1, lacD_1, lacF_2, lacE, lacG_2, licT, bglH_1, bglH_2 -> Lactose catabolic process, and CAT RNA binding domain
lacA, lacB, lacC_1, lacD_1, lacF_2, lacE, lacG_2 -> Lactose metabolism, and Phosphotransferase system, lactose/cellobiose-type IIA subunit
agaS, manX_1, manY, manZ, manX_2 -> Mixed, incl. PTS system fructose IIA component, and D-glucosamine PTS permease activity
scrB, xylR_1, SCU01684.1, treB, treA, treR, bglF_1, glcA_1, glvA_1, glcB_1, ybbH_1, ptsG_1, nagB, nanE, ptsG_2, pyrC_1, glcA_2, glmS, glmM, SCU31607.1, murQ, SCU31638.1, ybbH_2, SCU31685.1, SCU31705.1, ptsG_3, ptsG_4, glcA_3, glcB_2, pgcA, glcA_4, galU, crr, SCU49933.1, nagA, scrA, glmU, bglF_2 -> Mixed, incl. Phosphotransferase system, EIIB, and Amino sugar metabolic process
scrB, xylR_1, bglF_1, glcA_1, glvA_1, glcB_1, ybbH_1, ptsG_1, nagB, nanE, ptsG_2, pyrC_1, glcA_2, glmS, glmM, ptsG_3, ptsG_4, glcA_3, glcB_2, pgcA, glcA_4, galU, crr, SCU49933.1, nagA, scrA, glmU, bglF_2 -> Mixed, incl. Phosphotransferase system, EIIB, and Amino sugar metabolic process
scrB, xylR_1, bglF_1, glcA_1, glvA_1, glcB_1, ybbH_1, ptsG_1, nagB, nanE, ptsG_2, pyrC_1, glcA_2, ptsG_3, ptsG_4, glcA_3, glcB_2, glcA_4, crr, SCU49933.1, nagA, scrA, bglF_2 -> Phosphotransferase system, EIIB, and N-acetylglucosamine metabolic process
scrB, xylR_1, bglF_1, glcA_1, ptsG_1, nagB, nanE, ptsG_2, glcA_2, ptsG_3, ptsG_4, glcA_3, glcB_2, glcA_4, crr, nagA, scrA, bglF_2 -> Phosphotransferase system, EIIB, and ROK family
bglF_1, glcA_1, ptsG_1, ptsG_2, glcA_2, ptsG_3, ptsG_4, glcA_3, glcB_2, glcA_4, crr, bglF_2 -> Phosphotransferase system, EIIB, and ROK family
bglF_1, ptsG_1, glcA_3, glcB_2, bglF_2 -> Phosphoenolpyruvate-dependent sugar phosphotransferase system, EIIA 1
glmS, glmM, pgcA, galU, glmU -> Nucleotidyl transferase domain, and Phosphoglucomutase/phosphomannomutase, C-terminal domain
SCU31607.1, murQ, SCU31638.1, ybbH_2, SCU31685.1, SCU31705.1 -> Mixed, incl. SIS domain, and Phosphotransferase system, EIIB
pfkA, pyk, gapB, SCT90046.1, fba, glcU, SCU09154.1, gapA, pgk, tpiA, pgm, eno, csbC_1, iolC, dgoA, dgoD, fabG_1, gpmA, rpe, pgi, fda, tkt, gnd_2, zwf, tal, rpiA -> Mixed, incl. Glycolysis, and NADPH regeneration
pfkA, pyk, gapB, SCT90046.1, fba, gapA, pgk, tpiA, pgm, eno, fabG_1, gpmA, rpe, pgi, fda, tkt, gnd_2, zwf, tal, rpiA -> Glycolysis, and NADPH regeneration
pfkA, pyk, gapB, fba, gapA, pgk, tpiA, pgm, eno, gpmA, pgi, fda, tkt, tal -> Glycolysis, and Glyceraldehyde 3-phosphate dehydrogenase, NAD binding domain
pfkA, pyk, pgi, fda, tkt, tal -> Glycolysis, and Pentose shunt
gapA, pgk, tpiA, pgm, eno -> Glycolysis
SCT90046.1, rpe, gnd_2, zwf, rpiA -> NADPH regeneration
